Nitrogen metabolism in Colletotrichum sojae

Class: Energy metabolism. Proteins placed by automatic annotation (unreviewed entries).

Member: glutamate synthase (NADH) (EC 1.4.1.14). Genes: CSOJ01_00306 (A0A8H6N6H4)
  2 L-glutamate + NAD(+) = L-glutamine + 2-oxoglutarate + NADH + H(+) [RHEA:13753]
